Pavir.3KG103600 targets (part 3 of 14)
Panicum virgatum, PlantRegMap

Genes with the motif in their promoter, continued:
Pavir.2KG293000, Pavir.2KG293300, Pavir.2KG293700, Pavir.2KG293800, Pavir.2KG294000, Pavir.2KG294200, Pavir.2KG294300, Pavir.2KG295400, Pavir.2KG295500, Pavir.2KG296000, Pavir.2KG296100, Pavir.2KG296200, Pavir.2KG297300, Pavir.2KG297800, Pavir.2KG298700, Pavir.2KG299000, Pavir.2KG299300, Pavir.2KG299600, Pavir.2KG299800, Pavir.2KG300300, Pavir.2KG300400, Pavir.2KG300600, Pavir.2KG301000, Pavir.2KG301400, Pavir.2KG301900,
Pavir.2KG302000, Pavir.2KG302600, Pavir.2KG302700, Pavir.2KG303100, Pavir.2KG303300, Pavir.2KG303500, Pavir.2KG304700, Pavir.2KG304800, Pavir.2KG304900, Pavir.2KG305800, Pavir.2KG306800, Pavir.2KG307000, Pavir.2KG307400, Pavir.2KG307600, Pavir.2KG308100, Pavir.2KG308200, Pavir.2KG308900, Pavir.2KG309000, Pavir.2KG310100, Pavir.2KG310400, Pavir.2KG311100, Pavir.2KG311700, Pavir.2KG311900, Pavir.2KG312500, Pavir.2KG313800,
Pavir.2KG314300, Pavir.2KG314500, Pavir.2KG314600, Pavir.2KG315000, Pavir.2KG315800, Pavir.2KG316300, Pavir.2KG316800, Pavir.2KG317100, Pavir.2KG318100, Pavir.2KG318200, Pavir.2KG318400, Pavir.2KG319000, Pavir.2KG319200, Pavir.2KG321300, Pavir.2KG321700, Pavir.2KG321800, Pavir.2KG321900, Pavir.2KG322000, Pavir.2KG322600, Pavir.2KG322700, Pavir.2KG323500, Pavir.2KG324200, Pavir.2KG324800, Pavir.2KG326000, Pavir.2KG326100,
Pavir.2KG326200, Pavir.2KG326400, Pavir.2KG326700, Pavir.2KG326800, Pavir.2KG327100, Pavir.2KG327200, Pavir.2KG327900, Pavir.2KG328100, Pavir.2KG328500, Pavir.2KG328600, Pavir.2KG328800, Pavir.2KG328900, Pavir.2KG329300, Pavir.2KG329400, Pavir.2KG330800, Pavir.2KG331300, Pavir.2KG331500, Pavir.2KG332600, Pavir.2KG333400, Pavir.2KG334000, Pavir.2KG334600, Pavir.2KG335500, Pavir.2KG336100, Pavir.2KG336900, Pavir.2KG337200,
Pavir.2KG337900, Pavir.2KG338000, Pavir.2KG338300, Pavir.2KG338600, Pavir.2KG338700, Pavir.2KG338800, Pavir.2KG339100, Pavir.2KG339400, Pavir.2KG339500, Pavir.2KG339900, Pavir.2KG340000, Pavir.2KG342500, Pavir.2KG342700, Pavir.2KG343300, Pavir.2KG343600, Pavir.2KG343900, Pavir.2KG344000, Pavir.2KG344400, Pavir.2KG344800, Pavir.2KG344900, Pavir.2KG345100, Pavir.2KG345700, Pavir.2KG345900, Pavir.2KG347800, Pavir.2KG348100,
Pavir.2KG348400, Pavir.2KG348700, Pavir.2KG348900, Pavir.2KG349000, Pavir.2KG349400, Pavir.2KG350600, Pavir.2KG351700, Pavir.2KG352000, Pavir.2KG352900, Pavir.2KG354000, Pavir.2KG354300, Pavir.2KG354400, Pavir.2KG354600, Pavir.2KG355800, Pavir.2KG356100, Pavir.2KG356200, Pavir.2KG356800, Pavir.2KG357300, Pavir.2KG357400, Pavir.2KG357600, Pavir.2KG357900, Pavir.2KG358100, Pavir.2KG359100, Pavir.2KG359200, Pavir.2KG359800,
Pavir.2KG360100, Pavir.2KG360400, Pavir.2KG360900, Pavir.2KG361200, Pavir.2KG361500, Pavir.2KG361800, Pavir.2KG361900, Pavir.2KG362000, Pavir.2KG362100, Pavir.2KG362200, Pavir.2KG362500, Pavir.2KG364100, Pavir.2KG365200, Pavir.2KG365500, Pavir.2KG365700, Pavir.2KG367900, Pavir.2KG368400, Pavir.2KG368600, Pavir.2KG368700, Pavir.2KG368800, Pavir.2KG369100, Pavir.2KG369700, Pavir.2KG370500, Pavir.2KG370900, Pavir.2KG371900,
Pavir.2KG372500, Pavir.2KG373000, Pavir.2KG373700, Pavir.2KG373800, Pavir.2KG374500, Pavir.2KG374900, Pavir.2KG376100, Pavir.2KG377600, Pavir.2KG377800, Pavir.2KG378700, Pavir.2KG380200, Pavir.2KG381000, Pavir.2KG381300, Pavir.2KG381500, Pavir.2KG382100, Pavir.2KG382500, Pavir.2KG383200, Pavir.2KG383600, Pavir.2KG383700, Pavir.2KG384100, Pavir.2KG384400, Pavir.2KG385000, Pavir.2KG385800, Pavir.2KG385900, Pavir.2KG386700,
Pavir.2KG388200, Pavir.2KG388300, Pavir.2KG388600, Pavir.2KG388700, Pavir.2KG388800, Pavir.2KG389000, Pavir.2KG389100, Pavir.2KG389600, Pavir.2KG389800, Pavir.2KG390300, Pavir.2KG390400, Pavir.2KG390600, Pavir.2KG391000, Pavir.2KG391100, Pavir.2KG392100, Pavir.2KG392500, Pavir.2KG392700, Pavir.2KG393000, Pavir.2KG393300, Pavir.2KG393500, Pavir.2KG393800, Pavir.2KG394000, Pavir.2KG394400, Pavir.2KG395100, Pavir.2KG395200,
Pavir.2KG395500, Pavir.2KG396300, Pavir.2KG397100, Pavir.2KG397300, Pavir.2KG397600, Pavir.2KG398400, Pavir.2KG398500, Pavir.2KG398700, Pavir.2KG399200, Pavir.2KG400800, Pavir.2KG401300, Pavir.2KG401600, Pavir.2KG402800, Pavir.2KG403300, Pavir.2KG403600, Pavir.2KG403800, Pavir.2KG404000, Pavir.2KG404100, Pavir.2KG405300, Pavir.2KG405900, Pavir.2KG406000, Pavir.2KG406700, Pavir.2KG407000, Pavir.2KG407100, Pavir.2KG408400,
Pavir.2KG408900, Pavir.2KG409200, Pavir.2KG409500, Pavir.2KG410300, Pavir.2KG411100, Pavir.2KG411300, Pavir.2KG412300, Pavir.2KG412500, Pavir.2KG413400, Pavir.2KG414200, Pavir.2KG415000, Pavir.2KG415300, Pavir.2KG415400, Pavir.2KG415700, Pavir.2KG415900, Pavir.2KG416100, Pavir.2KG416200, Pavir.2KG416300, Pavir.2KG416500, Pavir.2KG416900, Pavir.2KG417800, Pavir.2KG417900, Pavir.2KG418100, Pavir.2KG418700, Pavir.2KG418900,
Pavir.2KG419100, Pavir.2KG419400, Pavir.2KG420100, Pavir.2KG420400, Pavir.2KG421200, Pavir.2KG421700, Pavir.2KG422200, Pavir.2KG422800, Pavir.2KG423100, Pavir.2KG424200, Pavir.2KG424400, Pavir.2KG424700, Pavir.2KG425700, Pavir.2KG425800, Pavir.2KG426400, Pavir.2KG427200, Pavir.2KG428600, Pavir.2KG428900, Pavir.2KG429200, Pavir.2KG429400, Pavir.2KG429600, Pavir.2KG429700, Pavir.2KG429800, Pavir.2KG430100, Pavir.2KG430900,
Pavir.2KG431300, Pavir.2KG431500, Pavir.2KG432400, Pavir.2KG432500, Pavir.2KG433100, Pavir.2KG433500, Pavir.2KG433600, Pavir.2KG433700, Pavir.2KG433800, Pavir.2KG435300, Pavir.2KG435900, Pavir.2KG436500, Pavir.2KG437400, Pavir.2KG437700, Pavir.2KG437800, Pavir.2KG438000, Pavir.2KG438100, Pavir.2KG438400, Pavir.2KG439100, Pavir.2KG439500, Pavir.2KG439900, Pavir.2KG440000, Pavir.2KG440300, Pavir.2KG440500, Pavir.2KG440700,
Pavir.2KG441100, Pavir.2KG441300, Pavir.2KG441400, Pavir.2KG442600, Pavir.2KG442700, Pavir.2KG443300, Pavir.2KG443400, Pavir.2KG443500, Pavir.2KG443900, Pavir.2KG444000, Pavir.2KG444200, Pavir.2KG444700, Pavir.2KG445000, Pavir.2KG445100, Pavir.2KG445200, Pavir.2KG445700, Pavir.2KG445800, Pavir.2KG446000, Pavir.2KG447000, Pavir.2KG447600, Pavir.2KG447800, Pavir.2KG448200, Pavir.2KG448700, Pavir.2KG448900, Pavir.2KG449400,
Pavir.2KG449500, Pavir.2KG449900, Pavir.2KG450400, Pavir.2KG450500, Pavir.2KG450700, Pavir.2KG450800, Pavir.2KG450900, Pavir.2KG451000, Pavir.2KG451100, Pavir.2KG451300, Pavir.2KG451500, Pavir.2KG451700, Pavir.2KG452500, Pavir.2KG452900, Pavir.2KG453000, Pavir.2KG453300, Pavir.2KG453600, Pavir.2KG454600, Pavir.2KG455500, Pavir.2KG455600, Pavir.2KG456100, Pavir.2KG456200, Pavir.2KG456300, Pavir.2KG456800, Pavir.2KG457500,
Pavir.2KG457700, Pavir.2KG458000, Pavir.2KG458600, Pavir.2KG459600, Pavir.2KG460000, Pavir.2KG460100, Pavir.2KG460200, Pavir.2KG461000, Pavir.2KG461800, Pavir.2KG461900, Pavir.2KG462300, Pavir.2KG464000, Pavir.2KG465100, Pavir.2KG465500, Pavir.2KG466600, Pavir.2KG466900, Pavir.2KG467000, Pavir.2KG467500, Pavir.2KG467900, Pavir.2KG469200, Pavir.2KG470000, Pavir.2KG470100, Pavir.2KG470200, Pavir.2KG470400, Pavir.2KG472000,
Pavir.2KG472100, Pavir.2KG472200, Pavir.2KG472600, Pavir.2KG472700, Pavir.2KG473100, Pavir.2KG473200, Pavir.2KG473300, Pavir.2KG473500, Pavir.2KG473700, Pavir.2KG473800, Pavir.2KG474600, Pavir.2KG476000, Pavir.2KG476500, Pavir.2KG477400, Pavir.2KG477500, Pavir.2KG477700, Pavir.2KG478200, Pavir.2KG479400, Pavir.2KG479900, Pavir.2KG480000, Pavir.2KG480200, Pavir.2KG480400, Pavir.2KG480500, Pavir.2KG480600, Pavir.2KG481700,
Pavir.2KG482300, Pavir.2KG482400, Pavir.2KG483900, Pavir.2KG484100, Pavir.2KG484500, Pavir.2KG485200, Pavir.2KG486200, Pavir.2KG486400, Pavir.2KG486900, Pavir.2KG487200, Pavir.2KG487500, Pavir.2KG487600, Pavir.2KG488600, Pavir.2KG488800, Pavir.2KG488900, Pavir.2KG489600, Pavir.2KG489700, Pavir.2KG490200, Pavir.2KG490300, Pavir.2KG490400, Pavir.2KG490900, Pavir.2KG491200, Pavir.2KG491900, Pavir.2KG493700, Pavir.2KG493800,
Pavir.2KG494200, Pavir.2KG494600, Pavir.2KG494700, Pavir.2KG495500, Pavir.2KG495700, Pavir.2KG496100, Pavir.2KG496900, Pavir.2KG497300, Pavir.2KG498100, Pavir.2KG498300, Pavir.2KG498800, Pavir.2KG499900, Pavir.2KG500500, Pavir.2KG501300, Pavir.2KG501400, Pavir.2KG502200, Pavir.2KG502700, Pavir.2KG503100, Pavir.2KG503200, Pavir.2KG503400, Pavir.2KG504700, Pavir.2KG505000, Pavir.2KG505100, Pavir.2KG505300, Pavir.2KG505600,
Pavir.2KG506400, Pavir.2KG506600, Pavir.2KG506700, Pavir.2KG506900, Pavir.2KG507000, Pavir.2KG507300, Pavir.2KG508800, Pavir.2KG509300, Pavir.2KG509400, Pavir.2KG509500, Pavir.2KG509900, Pavir.2KG510800, Pavir.2KG511400, Pavir.2KG512500, Pavir.2KG512600, Pavir.2KG512800, Pavir.2KG513800, Pavir.2KG513900, Pavir.2KG514200, Pavir.2KG514400, Pavir.2KG514900, Pavir.2KG515500, Pavir.2KG515600, Pavir.2KG516200, Pavir.2KG516500,
Pavir.2KG517200, Pavir.2KG519000, Pavir.2KG519200, Pavir.2KG519700, Pavir.2KG519800, Pavir.2KG520400, Pavir.2KG520500, Pavir.2KG520800, Pavir.2KG521700, Pavir.2KG521800, Pavir.2KG522300, Pavir.2KG522600, Pavir.2KG523100, Pavir.2KG523300, Pavir.2KG524000, Pavir.2KG524400, Pavir.2KG524800, Pavir.2KG525200, Pavir.2KG526100, Pavir.2KG526300, Pavir.2KG526500, Pavir.2KG527700, Pavir.2KG528400, Pavir.2KG528700, Pavir.2KG528800,
Pavir.2KG529600, Pavir.2KG529700, Pavir.2KG530100, Pavir.2KG530300, Pavir.2KG530700, Pavir.2KG530800, Pavir.2KG531000, Pavir.2KG531200, Pavir.2KG531400, Pavir.2KG531700, Pavir.2KG531800, Pavir.2KG531900, Pavir.2KG532400, Pavir.2KG533200, Pavir.2KG533400, Pavir.2KG534300, Pavir.2KG534400, Pavir.2KG534600, Pavir.2KG534900, Pavir.2KG535300, Pavir.2KG535600, Pavir.2KG536000, Pavir.2KG536400, Pavir.2KG536700, Pavir.2KG536800,
Pavir.2KG536900, Pavir.2KG537100, Pavir.2KG537400, Pavir.2KG537500, Pavir.2KG537600, Pavir.2KG538200, Pavir.2KG538400, Pavir.2KG538500, Pavir.2KG539000, Pavir.2KG539200, Pavir.2KG539900, Pavir.2KG540500, Pavir.2KG541400, Pavir.2KG541700, Pavir.2KG541800, Pavir.2KG541900, Pavir.2KG542200, Pavir.2KG542400, Pavir.2KG543100, Pavir.2KG543400, Pavir.2KG543500, Pavir.2KG543700, Pavir.2KG543900, Pavir.2KG544200, Pavir.2KG544300,
Pavir.2KG545300, Pavir.2KG545400, Pavir.2KG545600, Pavir.2KG545700, Pavir.2KG546100, Pavir.2KG546500, Pavir.2KG546600, Pavir.2KG546800, Pavir.2KG547000, Pavir.2KG548000, Pavir.2KG548700, Pavir.2KG548800, Pavir.2KG549800, Pavir.2KG549900, Pavir.2KG550300, Pavir.2KG550500, Pavir.2KG551100, Pavir.2KG551200, Pavir.2KG551400, Pavir.2KG552000, Pavir.2KG552100, Pavir.2KG552300, Pavir.2KG552500, Pavir.2KG552900, Pavir.2KG553100,
Pavir.2KG553600, Pavir.2KG555300, Pavir.2KG555400, Pavir.2KG555900, Pavir.2KG556900, Pavir.2KG557100, Pavir.2KG557300, Pavir.2KG557400, Pavir.2KG558700, Pavir.2KG558900, Pavir.2KG559100, Pavir.2KG559300, Pavir.2KG559500, Pavir.2KG560000, Pavir.2KG560300, Pavir.2KG560600, Pavir.2KG560900, Pavir.2KG561200, Pavir.2KG561800, Pavir.2KG562100, Pavir.2KG562500, Pavir.2KG563000, Pavir.2KG563500, Pavir.2KG563700, Pavir.2KG563800,
Pavir.2KG564000, Pavir.2KG564300, Pavir.2KG564700, Pavir.2KG565100, Pavir.2KG565200, Pavir.2KG565300, Pavir.2KG565400, Pavir.2KG565800, Pavir.2KG566300, Pavir.2KG567000, Pavir.2KG567400, Pavir.2KG567600, Pavir.2KG567700, Pavir.2KG568800, Pavir.2KG568900, Pavir.2KG569700, Pavir.2KG571200, Pavir.2KG571500, Pavir.2KG572200, Pavir.2KG572300, Pavir.2KG572500, Pavir.2KG573200, Pavir.2KG573400, Pavir.2KG573800, Pavir.2KG574400,
Pavir.2KG575600, Pavir.2KG575800, Pavir.2KG576000, Pavir.2KG576600, Pavir.2KG576700, Pavir.2KG576800, Pavir.2KG577200, Pavir.2KG577300, Pavir.2KG577400, Pavir.2KG577800, Pavir.2KG578100, Pavir.2KG578300, Pavir.2KG578500, Pavir.2KG578800, Pavir.2KG578900, Pavir.2KG579200, Pavir.2KG579400, Pavir.2KG579500, Pavir.2KG579800, Pavir.2KG580300, Pavir.2KG581000, Pavir.2KG581100, Pavir.2KG581900, Pavir.2KG582100, Pavir.2KG582200,
Pavir.2KG582700, Pavir.2KG582800, Pavir.2KG582900, Pavir.2KG583700, Pavir.2KG583800, Pavir.2KG584200, Pavir.2KG584900, Pavir.2KG585000, Pavir.2KG585100, Pavir.2KG585200, Pavir.2KG585600, Pavir.2KG585800, Pavir.2KG586000, Pavir.2KG586300, Pavir.2KG587400, Pavir.2KG587500, Pavir.2KG587700, Pavir.2KG587900, Pavir.2KG588000, Pavir.2KG588400, Pavir.2KG588900, Pavir.2KG589200, Pavir.2KG589900, Pavir.2KG590200, Pavir.2KG590800,
Pavir.2KG590900, Pavir.2KG591400, Pavir.2KG591500, Pavir.2KG591800, Pavir.2KG592200, Pavir.2KG592700, Pavir.2KG593200, Pavir.2KG593300, Pavir.2KG593500, Pavir.2KG593600, Pavir.2KG593900, Pavir.2KG595500, Pavir.2KG595800, Pavir.2KG596000, Pavir.2KG596100, Pavir.2KG596600, Pavir.2NG000300, Pavir.2NG000600, Pavir.2NG000800, Pavir.2NG000900, Pavir.2NG001000, Pavir.2NG001100, Pavir.2NG001700, Pavir.2NG002100, Pavir.2NG003100,
Pavir.2NG003200, Pavir.2NG003300, Pavir.2NG003800, Pavir.2NG003900, Pavir.2NG004700, Pavir.2NG004800, Pavir.2NG005500, Pavir.2NG005700, Pavir.2NG006600, Pavir.2NG007300, Pavir.2NG007400, Pavir.2NG007500, Pavir.2NG007900, Pavir.2NG008100, Pavir.2NG008300, Pavir.2NG008500, Pavir.2NG008800, Pavir.2NG009200, Pavir.2NG009600, Pavir.2NG009800, Pavir.2NG010200, Pavir.2NG012300, Pavir.2NG012500, Pavir.2NG013100, Pavir.2NG013500,
Pavir.2NG013700, Pavir.2NG014000, Pavir.2NG015200, Pavir.2NG015700, Pavir.2NG017400, Pavir.2NG018200, Pavir.2NG018800, Pavir.2NG020100, Pavir.2NG020800, Pavir.2NG021600, Pavir.2NG021800, Pavir.2NG022700, Pavir.2NG022900, Pavir.2NG023000, Pavir.2NG023400, Pavir.2NG023900, Pavir.2NG024000, Pavir.2NG024600, Pavir.2NG024700, Pavir.2NG025000, Pavir.2NG025700, Pavir.2NG026000, Pavir.2NG026100, Pavir.2NG026300, Pavir.2NG027200,
Pavir.2NG027900, Pavir.2NG028300, Pavir.2NG029100, Pavir.2NG029300, Pavir.2NG029500, Pavir.2NG029700, Pavir.2NG029800, Pavir.2NG030600, Pavir.2NG030700, Pavir.2NG031100, Pavir.2NG031200, Pavir.2NG032100, Pavir.2NG032500, Pavir.2NG033200, Pavir.2NG033300, Pavir.2NG034200, Pavir.2NG034800, Pavir.2NG035100, Pavir.2NG036100, Pavir.2NG036200, Pavir.2NG036300, Pavir.2NG036400, Pavir.2NG036500, Pavir.2NG037100, Pavir.2NG037200,
Pavir.2NG037600, Pavir.2NG037700, Pavir.2NG037800, Pavir.2NG037900, Pavir.2NG038800, Pavir.2NG039300, Pavir.2NG039800, Pavir.2NG040200, Pavir.2NG040300, Pavir.2NG041200, Pavir.2NG041300, Pavir.2NG041400, Pavir.2NG042200, Pavir.2NG042300, Pavir.2NG042400, Pavir.2NG042500, Pavir.2NG043600, Pavir.2NG043900, Pavir.2NG044000, Pavir.2NG044600, Pavir.2NG044700, Pavir.2NG044800, Pavir.2NG045000, Pavir.2NG045700, Pavir.2NG046000,
Pavir.2NG046100, Pavir.2NG047000, Pavir.2NG047200, Pavir.2NG047500, Pavir.2NG049000, Pavir.2NG049400, Pavir.2NG049800, Pavir.2NG050400, Pavir.2NG051200, Pavir.2NG051500, Pavir.2NG051900, Pavir.2NG052000, Pavir.2NG052100, Pavir.2NG052500, Pavir.2NG052900, Pavir.2NG053000, Pavir.2NG053500, Pavir.2NG053700, Pavir.2NG053800, Pavir.2NG054200, Pavir.2NG055200, Pavir.2NG055300, Pavir.2NG055400, Pavir.2NG055600, Pavir.2NG055900,
Pavir.2NG056000, Pavir.2NG056600, Pavir.2NG056800, Pavir.2NG057400, Pavir.2NG058100, Pavir.2NG058600, Pavir.2NG058700, Pavir.2NG059600, Pavir.2NG059700, Pavir.2NG059800, Pavir.2NG061500, Pavir.2NG062000, Pavir.2NG062400, Pavir.2NG062500, Pavir.2NG062800, Pavir.2NG063400, Pavir.2NG063500, Pavir.2NG063700, Pavir.2NG063900, Pavir.2NG064000, Pavir.2NG064100, Pavir.2NG065000, Pavir.2NG065900, Pavir.2NG067000, Pavir.2NG067200,
Pavir.2NG068100, Pavir.2NG068200, Pavir.2NG068500, Pavir.2NG068800, Pavir.2NG069400, Pavir.2NG069700, Pavir.2NG069800, Pavir.2NG070100, Pavir.2NG070200, Pavir.2NG070700, Pavir.2NG070900, Pavir.2NG071000, Pavir.2NG071100, Pavir.2NG071400, Pavir.2NG071900, Pavir.2NG072800, Pavir.2NG073000, Pavir.2NG073500, Pavir.2NG073800, Pavir.2NG074100, Pavir.2NG074200, Pavir.2NG074300, Pavir.2NG074800, Pavir.2NG075200, Pavir.2NG076100,
Pavir.2NG076400, Pavir.2NG077500, Pavir.2NG078200, Pavir.2NG079200, Pavir.2NG080000, Pavir.2NG081400, Pavir.2NG084000, Pavir.2NG085200, Pavir.2NG086300, Pavir.2NG086400, Pavir.2NG087000, Pavir.2NG087600, Pavir.2NG088800, Pavir.2NG089500, Pavir.2NG090600, Pavir.2NG091700, Pavir.2NG092400, Pavir.2NG092700, Pavir.2NG093000, Pavir.2NG093400, Pavir.2NG093500, Pavir.2NG093600, Pavir.2NG093700, Pavir.2NG093900, Pavir.2NG094700,
Pavir.2NG095000, Pavir.2NG095300, Pavir.2NG096000, Pavir.2NG097000, Pavir.2NG097300, Pavir.2NG098400, Pavir.2NG098600, Pavir.2NG099100, Pavir.2NG099300, Pavir.2NG099500, Pavir.2NG100200, Pavir.2NG100300, Pavir.2NG100500, Pavir.2NG100700, Pavir.2NG101200, Pavir.2NG101800, Pavir.2NG102300, Pavir.2NG102600, Pavir.2NG102700, Pavir.2NG102800, Pavir.2NG103500, Pavir.2NG103900, Pavir.2NG104200, Pavir.2NG104600, Pavir.2NG104700,
Pavir.2NG104900, Pavir.2NG105200, Pavir.2NG105300, Pavir.2NG105500, Pavir.2NG105600, Pavir.2NG106700, Pavir.2NG107700, Pavir.2NG107900, Pavir.2NG108000, Pavir.2NG108100, Pavir.2NG108300, Pavir.2NG108600, Pavir.2NG109600, Pavir.2NG109800, Pavir.2NG109900, Pavir.2NG110000, Pavir.2NG110300, Pavir.2NG111000, Pavir.2NG112300, Pavir.2NG112500, Pavir.2NG113200, Pavir.2NG113600, Pavir.2NG113900, Pavir.2NG114000, Pavir.2NG114400,
Pavir.2NG115200, Pavir.2NG115400, Pavir.2NG116100, Pavir.2NG116300, Pavir.2NG117500, Pavir.2NG117800, Pavir.2NG117900, Pavir.2NG118200, Pavir.2NG118700, Pavir.2NG119000, Pavir.2NG119100, Pavir.2NG119200, Pavir.2NG119300, Pavir.2NG120000, Pavir.2NG120200, Pavir.2NG120700, Pavir.2NG120800, Pavir.2NG121100, Pavir.2NG121400, Pavir.2NG121600, Pavir.2NG122400, Pavir.2NG123300, Pavir.2NG123400, Pavir.2NG123700, Pavir.2NG123800,
Pavir.2NG124200, Pavir.2NG124400, Pavir.2NG124600, Pavir.2NG124700, Pavir.2NG124800, Pavir.2NG125000, Pavir.2NG125400, Pavir.2NG125600, Pavir.2NG126600, Pavir.2NG126700, Pavir.2NG126800, Pavir.2NG126900, Pavir.2NG127300, Pavir.2NG127400, Pavir.2NG127600, Pavir.2NG128200, Pavir.2NG128500, Pavir.2NG128600, Pavir.2NG130200, Pavir.2NG130600, Pavir.2NG130800, Pavir.2NG131200, Pavir.2NG132200, Pavir.2NG132300, Pavir.2NG132500,
Pavir.2NG132900, Pavir.2NG134300, Pavir.2NG135100, Pavir.2NG135800, Pavir.2NG136400, Pavir.2NG136700, Pavir.2NG136800, Pavir.2NG137200, Pavir.2NG137700, Pavir.2NG139100, Pavir.2NG139300, Pavir.2NG139400, Pavir.2NG139800, Pavir.2NG140600, Pavir.2NG140800, Pavir.2NG140900, Pavir.2NG141000, Pavir.2NG141700, Pavir.2NG142100, Pavir.2NG142500, Pavir.2NG143600, Pavir.2NG144100, Pavir.2NG145400, Pavir.2NG145900, Pavir.2NG146300,
Pavir.2NG146700, Pavir.2NG147000, Pavir.2NG147100, Pavir.2NG147200, Pavir.2NG148200, Pavir.2NG148900, Pavir.2NG149300, Pavir.2NG149600, Pavir.2NG149700, Pavir.2NG149900, Pavir.2NG151100, Pavir.2NG151500, Pavir.2NG151700, Pavir.2NG152000, Pavir.2NG152600, Pavir.2NG153000, Pavir.2NG153200, Pavir.2NG153500, Pavir.2NG154100, Pavir.2NG154600, Pavir.2NG154800, Pavir.2NG155200, Pavir.2NG155300, Pavir.2NG155400, Pavir.2NG155700,
Pavir.2NG155900, Pavir.2NG156800, Pavir.2NG157000, Pavir.2NG158000, Pavir.2NG158100, Pavir.2NG158200, Pavir.2NG158500, Pavir.2NG159100, Pavir.2NG159200, Pavir.2NG159800, Pavir.2NG160000, Pavir.2NG160100, Pavir.2NG160700, Pavir.2NG160900, Pavir.2NG161900, Pavir.2NG162400, Pavir.2NG162600, Pavir.2NG162900, Pavir.2NG163000, Pavir.2NG163400, Pavir.2NG163700, Pavir.2NG164300, Pavir.2NG165000, Pavir.2NG165800, Pavir.2NG165900,
Pavir.2NG166300, Pavir.2NG166400, Pavir.2NG167700, Pavir.2NG168200, Pavir.2NG168300, Pavir.2NG169000, Pavir.2NG170100, Pavir.2NG170400, Pavir.2NG170900, Pavir.2NG171200, Pavir.2NG172000, Pavir.2NG172100, Pavir.2NG172200, Pavir.2NG173000, Pavir.2NG173100, Pavir.2NG173200, Pavir.2NG173300, Pavir.2NG173500, Pavir.2NG173600, Pavir.2NG173900, Pavir.2NG174100, Pavir.2NG174200, Pavir.2NG175000, Pavir.2NG175300, Pavir.2NG175400,
Pavir.2NG175500, Pavir.2NG175800, Pavir.2NG175900, Pavir.2NG176300, Pavir.2NG176600, Pavir.2NG176800, Pavir.2NG176900, Pavir.2NG177200, Pavir.2NG178800, Pavir.2NG178900, Pavir.2NG179400, Pavir.2NG179500, Pavir.2NG179600, Pavir.2NG180000, Pavir.2NG180300, Pavir.2NG180500, Pavir.2NG180700, Pavir.2NG180800, Pavir.2NG181200, Pavir.2NG181900, Pavir.2NG182300, Pavir.2NG182700, Pavir.2NG183100, Pavir.2NG185300, Pavir.2NG185600,
Pavir.2NG186600, Pavir.2NG187300, Pavir.2NG189000, Pavir.2NG189100, Pavir.2NG190800, Pavir.2NG191300, Pavir.2NG191500, Pavir.2NG191800, Pavir.2NG191900, Pavir.2NG192600, Pavir.2NG193000, Pavir.2NG193200, Pavir.2NG193300, Pavir.2NG194100, Pavir.2NG195100, Pavir.2NG196300, Pavir.2NG196900, Pavir.2NG197400, Pavir.2NG197700, Pavir.2NG197800, Pavir.2NG198800, Pavir.2NG199300, Pavir.2NG200500, Pavir.2NG200900, Pavir.2NG201200,
Pavir.2NG201800, Pavir.2NG202100, Pavir.2NG202400, Pavir.2NG203600, Pavir.2NG204100, Pavir.2NG204300, Pavir.2NG204500, Pavir.2NG204600, Pavir.2NG205300, Pavir.2NG205600, Pavir.2NG205700, Pavir.2NG206000, Pavir.2NG206400, Pavir.2NG206800, Pavir.2NG207400, Pavir.2NG207700, Pavir.2NG208000, Pavir.2NG208200, Pavir.2NG208500, Pavir.2NG208600, Pavir.2NG209900, Pavir.2NG210200, Pavir.2NG210300, Pavir.2NG210500, Pavir.2NG210700,
Pavir.2NG210900, Pavir.2NG211800, Pavir.2NG212800, Pavir.2NG215400, Pavir.2NG215600, Pavir.2NG215700, Pavir.2NG216100, Pavir.2NG216200, Pavir.2NG216500, Pavir.2NG217000, Pavir.2NG218400, Pavir.2NG218700, Pavir.2NG218800, Pavir.2NG219100, Pavir.2NG219200, Pavir.2NG220400, Pavir.2NG220600, Pavir.2NG220900, Pavir.2NG221000, Pavir.2NG221200, Pavir.2NG221300, Pavir.2NG221500, Pavir.2NG221800, Pavir.2NG221900, Pavir.2NG222000,
Pavir.2NG223900, Pavir.2NG224200, Pavir.2NG225000, Pavir.2NG227000, Pavir.2NG227100, Pavir.2NG227800, Pavir.2NG228700, Pavir.2NG228900, Pavir.2NG229100, Pavir.2NG229600, Pavir.2NG229800, Pavir.2NG230400, Pavir.2NG230900, Pavir.2NG231300, Pavir.2NG231500, Pavir.2NG231600, Pavir.2NG231700, Pavir.2NG233100, Pavir.2NG233500, Pavir.2NG233800, Pavir.2NG234300, Pavir.2NG234900, Pavir.2NG236000, Pavir.2NG236900, Pavir.2NG238300,
Pavir.2NG238700, Pavir.2NG239600, Pavir.2NG239900, Pavir.2NG240000, Pavir.2NG240300, Pavir.2NG240600, Pavir.2NG241200, Pavir.2NG241300, Pavir.2NG241400, Pavir.2NG242500, Pavir.2NG243300, Pavir.2NG243500, Pavir.2NG243800, Pavir.2NG243900, Pavir.2NG245900, Pavir.2NG246400, Pavir.2NG246500, Pavir.2NG246800, Pavir.2NG247000, Pavir.2NG247400, Pavir.2NG248100, Pavir.2NG248400, Pavir.2NG248700, Pavir.2NG248900, Pavir.2NG249400,
Pavir.2NG249900, Pavir.2NG250300, Pavir.2NG251100, Pavir.2NG251500, Pavir.2NG251900, Pavir.2NG252400, Pavir.2NG252700, Pavir.2NG252800, Pavir.2NG253200, Pavir.2NG254200, Pavir.2NG254300, Pavir.2NG255700, Pavir.2NG256100, Pavir.2NG256300, Pavir.2NG257900, Pavir.2NG258000, Pavir.2NG258800, Pavir.2NG259400, Pavir.2NG259500, Pavir.2NG259800, Pavir.2NG260100, Pavir.2NG262000, Pavir.2NG262300, Pavir.2NG262500, Pavir.2NG262800,
Pavir.2NG263400, Pavir.2NG264600, Pavir.2NG266900, Pavir.2NG267900, Pavir.2NG269000, Pavir.2NG269600, Pavir.2NG269700, Pavir.2NG269800, Pavir.2NG269900, Pavir.2NG272200, Pavir.2NG273400, Pavir.2NG273800, Pavir.2NG273900, Pavir.2NG274000, Pavir.2NG274200, Pavir.2NG274800, Pavir.2NG275500, Pavir.2NG275600, Pavir.2NG275700, Pavir.2NG275900, Pavir.2NG276300, Pavir.2NG276700, Pavir.2NG276800, Pavir.2NG276900, Pavir.2NG277300,
Pavir.2NG278300, Pavir.2NG278600, Pavir.2NG279400, Pavir.2NG279500, Pavir.2NG279600, Pavir.2NG279700, Pavir.2NG279800, Pavir.2NG280400, Pavir.2NG280700, Pavir.2NG280800, Pavir.2NG280900, Pavir.2NG281000, Pavir.2NG281200, Pavir.2NG281500, Pavir.2NG281700, Pavir.2NG281900, Pavir.2NG282300, Pavir.2NG282700, Pavir.2NG283100, Pavir.2NG283400, Pavir.2NG283900, Pavir.2NG284400, Pavir.2NG284900, Pavir.2NG285600, Pavir.2NG286600,
Pavir.2NG286700, Pavir.2NG287000, Pavir.2NG287400, Pavir.2NG287800, Pavir.2NG288000, Pavir.2NG288200, Pavir.2NG288600, Pavir.2NG289000, Pavir.2NG289400, Pavir.2NG289700, Pavir.2NG291200, Pavir.2NG291400, Pavir.2NG292000, Pavir.2NG292200, Pavir.2NG292400, Pavir.2NG293200, Pavir.2NG294100, Pavir.2NG294400, Pavir.2NG294500, Pavir.2NG295100, Pavir.2NG295200, Pavir.2NG295400, Pavir.2NG295600, Pavir.2NG295700, Pavir.2NG296100,
Pavir.2NG296500, Pavir.2NG296600, Pavir.2NG296700, Pavir.2NG298000, Pavir.2NG298100, Pavir.2NG298400, Pavir.2NG298600, Pavir.2NG299300, Pavir.2NG300000, Pavir.2NG300200, Pavir.2NG301200, Pavir.2NG301600, Pavir.2NG302000, Pavir.2NG302100, Pavir.2NG303200, Pavir.2NG304300, Pavir.2NG306400, Pavir.2NG306800, Pavir.2NG306900, Pavir.2NG307400, Pavir.2NG307500, Pavir.2NG308700, Pavir.2NG308800, Pavir.2NG309100, Pavir.2NG309300,
Pavir.2NG309500, Pavir.2NG309700, Pavir.2NG310800, Pavir.2NG310900, Pavir.2NG312300, Pavir.2NG313100, Pavir.2NG313200, Pavir.2NG313400, Pavir.2NG313700, Pavir.2NG313800, Pavir.2NG314100, Pavir.2NG314400, Pavir.2NG314700, Pavir.2NG316500, Pavir.2NG316600, Pavir.2NG316700, Pavir.2NG317200, Pavir.2NG317400, Pavir.2NG317900, Pavir.2NG318000, Pavir.2NG318200, Pavir.2NG319000, Pavir.2NG319100, Pavir.2NG319200, Pavir.2NG319800,
Pavir.2NG320400, Pavir.2NG321000, Pavir.2NG321200, Pavir.2NG321300, Pavir.2NG321700, Pavir.2NG322400, Pavir.2NG323100, Pavir.2NG323400, Pavir.2NG323600, Pavir.2NG324500, Pavir.2NG325400, Pavir.2NG325900, Pavir.2NG326400, Pavir.2NG327000, Pavir.2NG327300, Pavir.2NG327400, Pavir.2NG327500, Pavir.2NG328000, Pavir.2NG328400, Pavir.2NG328600, Pavir.2NG328900, Pavir.2NG329800, Pavir.2NG330000, Pavir.2NG330100, Pavir.2NG330200,
Pavir.2NG330300, Pavir.2NG330700, Pavir.2NG330800, Pavir.2NG331100, Pavir.2NG331600, Pavir.2NG331900, Pavir.2NG332000, Pavir.2NG332300, Pavir.2NG333900, Pavir.2NG334600, Pavir.2NG335300, Pavir.2NG335900, Pavir.2NG337000, Pavir.2NG337100, Pavir.2NG337600, Pavir.2NG340000, Pavir.2NG340200, Pavir.2NG340500, Pavir.2NG341100, Pavir.2NG341400, Pavir.2NG341500, Pavir.2NG341600, Pavir.2NG341700, Pavir.2NG341800, Pavir.2NG342000,
Pavir.2NG342700, Pavir.2NG343200, Pavir.2NG343300, Pavir.2NG343400, Pavir.2NG344200, Pavir.2NG344400, Pavir.2NG344700, Pavir.2NG344800, Pavir.2NG344900, Pavir.2NG345600, Pavir.2NG345800, Pavir.2NG346100, Pavir.2NG346200, Pavir.2NG346500, Pavir.2NG347200, Pavir.2NG347700, Pavir.2NG347800, Pavir.2NG348500, Pavir.2NG348700, Pavir.2NG349100, Pavir.2NG349500, Pavir.2NG350200, Pavir.2NG350800, Pavir.2NG350900, Pavir.2NG352300,
Pavir.2NG352900, Pavir.2NG353400, Pavir.2NG354100, Pavir.2NG354800, Pavir.2NG355400, Pavir.2NG356900, Pavir.2NG357100, Pavir.2NG357300, Pavir.2NG357500, Pavir.2NG359000, Pavir.2NG359100, Pavir.2NG359200, Pavir.2NG359300, Pavir.2NG360300, Pavir.2NG361000, Pavir.2NG361300, Pavir.2NG361800, Pavir.2NG362500, Pavir.2NG362600, Pavir.2NG362700, Pavir.2NG363900, Pavir.2NG364700, Pavir.2NG364900, Pavir.2NG365600, Pavir.2NG366400,
Pavir.2NG366600, Pavir.2NG367800, Pavir.2NG369500, Pavir.2NG370400, Pavir.2NG371300, Pavir.2NG371600, Pavir.2NG372400, Pavir.2NG372600, Pavir.2NG373000, Pavir.2NG373600, Pavir.2NG373700, Pavir.2NG374700, Pavir.2NG375900, Pavir.2NG376600, Pavir.2NG377000, Pavir.2NG378600, Pavir.2NG378800, Pavir.2NG379300, Pavir.2NG379700, Pavir.2NG379900, Pavir.2NG380000, Pavir.2NG380700, Pavir.2NG380800, Pavir.2NG380900, Pavir.2NG381000,
Pavir.2NG381500, Pavir.2NG381800, Pavir.2NG382900, Pavir.2NG383000, Pavir.2NG383400, Pavir.2NG383700, Pavir.2NG384300, Pavir.2NG384500, Pavir.2NG384600, Pavir.2NG384900, Pavir.2NG385000, Pavir.2NG385300, Pavir.2NG386100, Pavir.2NG386200, Pavir.2NG387000, Pavir.2NG387500, Pavir.2NG388900, Pavir.2NG389400, Pavir.2NG389600, Pavir.2NG389900, Pavir.2NG390000, Pavir.2NG390700, Pavir.2NG391000, Pavir.2NG391900, Pavir.2NG392800
